# D-Amino acid metabolism - Terrisporobacter mayombei
KEGG pathway tmy00470
Organism: Terrisporobacter mayombei (Prokaryotes > Bacteria > Clostridia > Terrisporobacter)
The steps and any description are KEGG's general ones. This genome's genes are matched to them by orthology.
Class: Metabolism > Metabolism of other amino acids

[Reactions]
* D-Ornithine <=> (2R,4S)-2,4-Diaminopentanoate (R02461, EC 5.4.3.5). Catalysed by D-ornithine 4,5-aminomutase subunit beta: oraE (TEMA_40330); D-ornithine 4,5-aminomutase subunit alpha: oraS (TEMA_40320).
* (2R,4S)-2,4-Diaminopentanoate <=> 2-Amino-4-oxopentanoic acid. (2R,4S)-2,4-Diaminopentanoate + H2O + NAD+ <=> 2-Amino-4-oxopentanoic acid + Ammonia + NADH + H+ (R04200, EC 1.4.1.12, 1.4.1.26). Catalysed by 2,4-diaminopentanoate dehydrogenase: ord (TEMA_40290).
* (2R,4S)-2,4-Diaminopentanoate <=> 2-Amino-4-oxopentanoic acid. (2R,4S)-2,4-Diaminopentanoate + NADP+ + H2O <=> 2-Amino-4-oxopentanoic acid + NADPH + Ammonia + H+ (R04201, EC 1.4.1.12). Catalysed by 2,4-diaminopentanoate dehydrogenase: ord.
* L-Alanine <=> D-Alanine (R00401, EC 5.1.1.1). Catalysed by alanine racemase: alr1_1 (TEMA_15260), alr1_2 (TEMA_16130), alr1_3 (TEMA_22680).
* D-Alanine => D-Alanyl-D-alanine. ATP + 2 D-Alanine <=> ADP + Orthophosphate + D-Alanyl-D-alanine (R01150, EC 6.3.2.4). Catalysed by D-alanine-D-alanine ligase: ddl (TEMA_16810).
* D-Alanine => O-D-Alanyl-poly(ribitol phosphate). ATP + D-Alanine + Poly(ribitol phosphate) <=> AMP + Diphosphate + O-D-Alanyl-poly(ribitol phosphate) (R02718, EC 6.1.1.13). Catalysed by D-alanine--poly(phosphoribitol) ligase subunit 1: dltA (TEMA_11020); D-alanine--poly(phosphoribitol) ligase subunit 2: dltC (TEMA_11000).
* L-Aspartate <=> D-Aspartate (R00491, EC 5.1.1.13). Catalysed by aspartate racemase: TEMA_41140.
* D-Glutamine => D-Glutamate. D-Glutamine + H2O <=> D-Glutamate + Ammonia (R01579, EC 3.5.1.2). Catalysed by glutaminase: glsA2 (TEMA_26520).
* D-Glutamate => UDP-N-acetylmuramoyl-L-alanyl-D-glutamate. ATP + UDP-N-acetylmuramoyl-L-alanine + D-Glutamate <=> ADP + Orthophosphate + UDP-N-acetylmuramoyl-L-alanyl-D-glutamate (R02783, EC 6.3.2.9). Catalysed by UDP-N-acetylmuramoylalanine--D-glutamate ligase: murD (TEMA_19730).
* L-Glutamate <=> D-Glutamate (R00260, EC 5.1.1.3). Catalysed by glutamate racemase: yrpC (TEMA_24490).
* L-Ornithine <=> D-Ornithine (R00672, EC 5.1.1.12). Catalysed by ornithine racemase: orr_1 (TEMA_07360), orr_2 (TEMA_40350).
* L-Proline <=> D-Proline (R01255, EC 5.1.1.4). Catalysed by proline racemase: TEMA_04260, TEMA_37640.
* D-Proline => 5-Aminopentanoate. 5-Aminopentanoate <=> D-Proline (R02825, EC 1.21.4.1, 1.4.1.12). Catalysed by D-proline reductase (dithiol) PrdA: prdA (TEMA_41540); D-proline reductase (dithiol) PrdB: prdB (TEMA_41510); 2,4-diaminopentanoate dehydrogenase: ord.
* LL-2,6-Diaminoheptanedioate <=> meso-2,6-Diaminoheptanedioate (R02735, EC 5.1.1.7). Catalysed by diaminopimelate epimerase: dapF (TEMA_19260).
* meso-2,6-Diaminoheptanedioate => L-Lysine. meso-2,6-Diaminoheptanedioate <=> L-Lysine + CO2 (R00451, EC 4.1.1.20). Catalysed by diaminopimelate decarboxylase: lysA (TEMA_08920), btrK (TEMA_16020).
* (2R,5S)-2,5-Diaminohexanoate => 2-Amino-5-oxohexanoate. (2R,5S)-2,5-Diaminohexanoate + H2O + NAD+ <=> 2-Amino-5-oxohexanoate + Ammonia + NADH + H+ (R04687, EC 1.4.1.12). Catalysed by 2,4-diaminopentanoate dehydrogenase: ord.
* (2R,5S)-2,5-Diaminohexanoate => 2-Amino-5-oxohexanoate. (2R,5S)-2,5-Diaminohexanoate + H2O + NADP+ <=> 2-Amino-5-oxohexanoate + Ammonia + NADPH + H+ (R04688, EC 1.4.1.12). Catalysed by 2,4-diaminopentanoate dehydrogenase: ord.

[Compounds on the reference map, across all species]
Pyruvate; L-Glutamate; 2-Oxoglutarate; Oxaloacetate; Glycine; L-Alanine; L-Lysine; L-Aspartate; L-Arginine; L-Glutamine; L-Serine; L-Methionine; L-Ornithine; L-Phenylalanine; Acetaldehyde; L-Cysteine; D-Alanine; Putrescine; L-Histidine; L-Proline; Phenylpyruvate; L-Threonine; D-Glutamate; D-Aspartate; 5-Aminopentanoate; 2,5-Dioxopentanoate; D-Ornithine; N-Acetyl-L-glutamate; LL-2,6-Diaminoheptanedioate; meso-2,6-Diaminoheptanedioate; UDP-N-acetylmuramoyl-L-alanyl-D-glutamate; D-Lysine; D-Serine; D-Proline; D-Arginine; D-Cysteine; D-Glutamine; D-Threonine; D-Methionine; D-Alanyl-D-alanine; 5-Amino-2-oxopentanoic acid; Hydroxyproline; 4-Methylthio-2-oxobutanoic acid; Bacitracin; Cadaverine; D-Lombricine; 5-Oxo-D-proline; D-Phenylalanine; N-Phospho-D-lombricine; 6-Amino-2-oxohexanoate; 2-Amino-4-oxopentanoic acid; cis-4-Hydroxy-D-proline; 1-Pyrroline-2-carboxylate; 5-Guanidino-2-oxopentanoate; 5-D-Glutamyl-D-glutamyl-peptide; (2R,4S)-2,4-Diaminopentanoate; O-D-Alanyl-poly(ribitol phosphate); 1-Pyrroline-4-hydroxy-2-carboxylate; D-Alanyl-alanyl-poly(glycerolphosphate); (2R,5S)-2,5-Diaminohexanoate; N-Acetyl-D-phenylalanine; 2-Amino-5-oxohexanoate; Linatine; 2-Oxo-4-hydroxy-5-aminovalerate; Pyrrole-2-carboxylate; D-Histidine; Staphylopine; (2S)-2-Amino-4-{[(1R)-1-carboxy-2-(1H-imidazol-4-yl)ethyl]amino}butanoate; N-Acetyl-D-glutamate

[Related pathways]
* Glycolysis / Gluconeogenesis; Citrate cycle (TCA cycle); Alanine, aspartate and glutamate metabolism; Glycine, serine and threonine metabolism; Cysteine and methionine metabolism; Lysine biosynthesis; Lysine degradation; Arginine and proline metabolism; Histidine metabolism; Phenylalanine metabolism; Peptidoglycan biosynthesis; Pyruvate metabolism
